Organism: Citrullus lanatus

Inferred computationally, by protein orthology, from the curated rice pathway; names of forms and residue numbers follow that pathway's proteins.

Steps in order:

Reaction 1: Lipid-A-disaccharide synthase
Equation: 2,3-bis(3-hydroxymyristoyl)-beta-D-glucosaminyl 1-phosphate + UDP-2,3-bis(3-hydroxymyristoyl)glucosamine -> lipid A disaccharide + UDP
Compartment: cytosol
Catalysed by: Cla013507, lipid-A-disaccharide synthase activity (EC 2.4.1.182)
Where:
  2,3-bis(3-hydroxymyristoyl)-beta-D-glucosaminyl 1-phosphate = lipid X
  UDP-2,3-bis(3-hydroxymyristoyl)glucosamine = UDP-2,3-bis(3-hydroxytetradecanoyl)-D-glucosamine
  lipid A disaccharide = 2,3,2',3'-tetrakis(3-hydroxytetradecanoyl)-alpha-D-glucosaminyl-1,6-beta-D-glucosamine 1-phosphate
Next: step 2

Reaction 2: Tetraacyldisaccharide 4'-kinase
Equation: lipid A disaccharide + ATP -> lipid IVA + ADP
Compartment: cytosol
Catalysed by: Cla016319, lipid-A 4'-kinase activity (EC 2.7.1.130)

Genes (2): Cla013507, Cla016319

Pathway: Lipid-A-precursor biosynthesis
Plant Reactome R-CLA-1119323

Parent pathway: Fatty acid and lipid metabolism